Organism: Phytophthora ramorum. Proteins placed by automatic annotation (unreviewed entries).

Member: tRNA (guanine(46)-N(7))-methyltransferase (EC 2.1.1.33). Genes: Phyra71143 (H3G8D5)
  guanosine(46) in tRNA + S-adenosyl-L-methionine = N(7)-methylguanosine(46) in tRNA + S-adenosyl-L-homocysteine [RHEA:42708]

Pathway: N(7)-methylguanine-tRNA biosynthesis (trna modification) in Phytophthora ramorum.
